A KEGG organism pathway
Organism: Dromaius novaehollandiae (emu) (Eukaryotes > Animals > Birds > Palaeognathae)
Derived from the reference map by orthology, which does not show that the pathway is active here.

Reactions:
Phenylpyruvate <=> L-Phenylalanine. L-Phenylalanine + 2-Oxoglutarate <=> Phenylpyruvate + L-Glutamate (R00694, EC 2.6.1.1, 2.6.1.5). Catalysed by tyrosine aminotransferase: TAT (112985576); aspartate aminotransferase, cytoplasmic: GOT1 (112984802); aspartate aminotransferase, mitochondrial: GOT2 (112987445).
3-(4-Hydroxyphenyl)pyruvate <=> L-Tyrosine. L-Tyrosine + 2-Oxoglutarate <=> 3-(4-Hydroxyphenyl)pyruvate + L-Glutamate (R00734, EC 2.6.1.1, 2.6.1.5). Catalysed by tyrosine aminotransferase: TAT; aspartate aminotransferase, cytoplasmic: GOT1; aspartate aminotransferase, mitochondrial: GOT2.
L-Phenylalanine => Phenylpyruvate. L-Phenylalanine + H2O + Oxygen <=> Phenylpyruvate + Ammonia + Hydrogen peroxide (R00689, EC 1.4.3.2). Catalysed by L-amino-acid oxidase: IL4I1 (112992962).
L-Phenylalanine => L-Tyrosine. Tetrahydrobiopterin + L-Phenylalanine + Oxygen <=> Dihydrobiopterin + L-Tyrosine + H2O (R01795, EC 1.14.16.1). Catalysed by phenylalanine-4-hydroxylase: PAH (112993898).
L-Tyrosine => 3-(4-Hydroxyphenyl)pyruvate. L-Tyrosine + H2O + Oxygen <=> 3-(4-Hydroxyphenyl)pyruvate + Ammonia + Hydrogen peroxide (R00729, EC 1.4.3.2). Catalysed by L-amino-acid oxidase: IL4I1.

Name of this pathway: Phenylalanine, tyrosine and tryptophan biosynthesis - Dromaius novaehollandiae (emu)
KEGG pathway dne00400
Class: Metabolism > Amino acid metabolism
